Organism: Altererythrobacter lutimaris. Proteins placed by automatic annotation (unreviewed entries).

Sub-pathway: protoheme from protoporphyrin-IX
Step 1 of 1: protoporphyrin ferrochelatase (EC 4.98.1.1); coproporphyrin ferrochelatase (EC 4.99.1.9). Genes: hemH (HUO12_11795, A0A850HBU9)
  heme b + 2 H(+) = protoporphyrin IX + Fe(2+) [RHEA:22584]
  Fe-coproporphyrin III + 2 H(+) = coproporphyrin III + Fe(2+) [RHEA:49572]

Pathway: protoheme biosynthesis (porphyrin-containing compound metabolism) in Altererythrobacter lutimaris.
